EMBL GEMs Sphingopyxis baekryungensis DSM 16222: Fatty Acid Degradation
Organism: Sphingopyxis baekryungensis DSM 16222
3 reactions and 6 genes.
The model file names no subsystems; reactions are grouped by the subsystem or pathway that their identifiers have in BiGG, VMH, KEGG or MetaCyc, so a group may be only a fragment of its pathway.

- Crotonoyl-CoA + H+ + NADH -> Butanoyl-CoA + NAD+ in the cytosol. Acyl-CoA dehydrogenase (butanoyl-CoA) (EC 1.3.99.2), encoded by WP_022672763.1 or WP_022672821.1.
- H+ + Trans-Hex-2-enoyl-CoA + NADH -> Hexanoyl-CoA (n-C6:0CoA) + NAD+ in the cytosol. Acyl-CoA dehydrogenase (hexanoyl-CoA) (EC 1.3.1.44), encoded by WP_022672763.1 or WP_022672821.1.
- ATP + CoA + Tetradecanoate (n-C14:0) -> AMP + Diphosphate + Tetradecanoyl-CoA (n-C14:0CoA) in the cytosol. Fatty acid  CoA ligase  tetradecanoate, encoded by WP_022671759.1 or WP_022671839.1 or WP_022672179.1 or WP_022673239.1.